Pyridoxal 5'-phosphate salvage in Capronia coronata CBS 617.96

Class: Cofactor metabolism. Proteins placed by automatic annotation (unreviewed entries).

Other members. Genes: A1O1_02760 (W9YYM8)
